Glycine, serine, alanine, and threonine metabolism in Arthrobacter globiformis NBRC 12137
Subsystem of EMBL GEMs Arthrobacter globiformis NBRC 12137, a genome-scale metabolic model of Arthrobacter globiformis NBRC 12137. It holds 4 reactions and 4 genes.
The model file names no subsystems; reactions are grouped by the subsystem or pathway that their identifiers have in BiGG, VMH, KEGG or MetaCyc, so a group may be only a fragment of its pathway.

1. Glycine C acetyltransferase  irreversible (GLYATi), EC 2.3.1.37
   L-2-Amino-3-oxobutanoate + CoA → Acetyl-CoA + Glycine  (cytosol)
   Genes: ARGLB_RS10535 [WP_003802044_1]

2. HSDx, EC 1.1.1.3
   L-Homoserine + NAD+ ⇌ L-Aspartate 4-semialdehyde + H+ + NADH  (cytosol)
   Genes: ARGLB_RS16865 [WP_003804799_1]

3. L-allo-Threonine Aldolase (THRA2i), EC 4.1.2.5
   L-Allo-threonine → Acetaldehyde + Glycine  (cytosol)
   Genes: ARGLB_RS15915 [WP_003804432_1]

4. Threonine aldolase (THRAi), EC 4.1.2.5
   L-Threonine → Acetaldehyde + Glycine  (cytosol)
   Genes: ARGLB_RS15915 [WP_003804432_1] or ARGLB_RS09460 [WP_043418647_1]